One subsystem of EMBL GEMs Shewanella oneidensis MR 1, a genome-scale metabolic model of Shewanella oneidensis MR 1: 4 reactions and 2 genes.
The model file names no subsystems; reactions are grouped by the subsystem or pathway that their identifiers have in BiGG, VMH, KEGG or MetaCyc, so a group may be only a fragment of its pathway.

1. NADH dehydrogenase
   3 H+ [cytosol] + NADH [cytosol] + Ubiquinone [cytosol] => NAD+ [cytosol] + 2 H+ [extracellular space] + Ubiquinol [cytosol]
   Genes: NP_719451.1

2. Cytochrome-c oxidase (2 protons translocated) periplasm, EC 1.9.3.1
   4 H+ [cytosol] + 0.5 O2 [cytosol] + 2 Ferrocytochrome C [cytosol] => H2O [cytosol] + 2 H+ [periplasm] + 2 Ferricytochrome c [cytosol]

3. Cytochrome b Cytochrome c electron transfer
   Ferrocytochrome c C42H53FeN8O6S2 + Ferricytochrome c <=> Ferricytochrome b + Ferrocytochrome C  (cytosol)
   Genes: NP_717778.1

4. Cytochrome b Menaquinone oxidoreductase
   Menaquinol 8 [cytosol] + 2 Ferricytochrome b [cytosol] => Menaquinone 8 [cytosol] + 2 H+ [periplasm] + 2 Ferrocytochrome c C42H53FeN8O6S2 [cytosol]

Subsystem: Energy Metabolism